Vancomycin resistance - Verminephrobacter eiseniae
KEGG pathway vei01502
Organism: Verminephrobacter eiseniae (Prokaryotes > Bacteria > Betaproteobacteria > Verminephrobacter)
The steps and any description are KEGG's general ones. This genome's genes are matched to them by orthology.
Class: Human Diseases > Drug resistance: antimicrobial

Vancomycin (VCM) is a glycopeptide antibiotic agent that inhibits the synthesis of peptidolgycan in the production of bacterial cell walls. It is active in most Gram-positive bacteria and acts by binding to the D-Ala-D-Ala C-terminus of pentapeptide, thus blocking the addition of subunits to the peptidoglycan backbone. The resistance to VCM was first described among enterococci in the late 1980s in Europe. Subsequently, vancomycin-resistant enteococci (VRE) have been observed in many countries. The genes encoding resistance are carried on plasmids that can tranfer themselves from cell to cell and on tranponsons that can jump from plamids to the chromosome. Up to now, at least six resistance operon types are characterized, namely VanA, VanB, VanC, VanD, VanE and VanG. The VanA and VanB operons are detected on plasmids or in the chromosome, whereas the rest are found in the chromosome. In addition, Streptomyces, which is non-pathogenic, non-glycopeptide-producing actinomycete, also shows high-level resistance to VCM. In Streptomyces, novel genes (vanK and vanJ) are characterized with no counterparts found in the resistance clusters of pathogenic bacteria. The expression of vancomycin resistance pathway is induced by the VanS-VanR two component system, and D-Ala-D-Lac or D-Ala-D-Ser dipsipeptides are formed in place of D-Ala-D-Ala dipeptide. Thus, VCM cannot bind to pentadepsipeptide[D-Lac] or pentadepsipeptide[D-Ser]. The D-Ala-D-Lac variation shows high levels of resistance to VCM, especially in VanA type, wheras the D-Ala-D-Ser variation shows low levels of resistance. The modified pepidoglycan can interact with cross-linking enzymes (PBPs), thus cell wall is successfully formed.

Genes:
* Veis_4116: peptidase M15D, vanX D-ala-D-ala dipeptidase [K08641; EC 3.4.13.22]
* Veis_4572: D-alanine--D-alanine ligase [K01921; EC 6.3.2.4]
* Veis_4337: alanine racemase [K01775; EC 5.1.1.1]
* Veis_4566: UDP-N-acetylmuramoyl-tripeptide--D-alanyl-D-alanine ligase [K01929; EC 6.3.2.10]
* Veis_4567: Phospho-N-acetylmuramoyl-pentapeptide-transferase [K01000; EC 2.7.8.13]
* Veis_4570: UDP-N-acetylglucosamine--N-acetylmuramyl-(pentapeptide) pyrophosphoryl-undecaprenol N-acetylglucosamine transferase [K02563; EC 2.4.1.227]
